Protein homeostasis > proteolysis > metallopeptidase activities > aminopeptidase activities
Davidia involucrata, MapMan bin assignment (PLAZA 5.0)

Identifier: 19.4.5.6
Parent bin: Protein homeostasis > proteolysis > metallopeptidase activities
Child terms with annotated genes: Protein homeostasis > proteolysis > metallopeptidase activities > aminopeptidase activities > M24-class methionyl aminopeptidase (MAP1) (4); Protein homeostasis > proteolysis > metallopeptidase activities > aminopeptidase activities > M24-class methionyl aminopeptidase (MAP2) (1); Protein homeostasis > proteolysis > metallopeptidase activities > aminopeptidase activities > M17-class leucyl aminopeptidase (LAP) (3); Protein homeostasis > proteolysis > metallopeptidase activities > aminopeptidase activities > M18-class aspartyl aminopeptidase (DAP) (3); Protein homeostasis > proteolysis > metallopeptidase activities > aminopeptidase activities > M1-class neutral/aromatic-hydroxyl amino acid aminopeptidase (6); Protein homeostasis > proteolysis > metallopeptidase activities > aminopeptidase activities > M20-class IAA-amino acid hydrolase (10)

Protein homeostasis > proteolysis > metallopeptidase activities > aminopeptidase activities > M24-class methionyl aminopeptidase (MAP1) (4):
- Dinv21127
- Dinv32361
- Dinv39866
- Dinv44138

Protein homeostasis > proteolysis > metallopeptidase activities > aminopeptidase activities > M24-class methionyl aminopeptidase (MAP2) (1):
- Dinv14603

Protein homeostasis > proteolysis > metallopeptidase activities > aminopeptidase activities > M17-class leucyl aminopeptidase (LAP) (3):
- Dinv41379
- Dinv42855
- Dinv43245

Protein homeostasis > proteolysis > metallopeptidase activities > aminopeptidase activities > M18-class aspartyl aminopeptidase (DAP) (3):
Dinv04861, Dinv11150, Dinv09598

Protein homeostasis > proteolysis > metallopeptidase activities > aminopeptidase activities > M1-class neutral/aromatic-hydroxyl amino acid aminopeptidase (6):
Dinv11819, Dinv12453, Dinv37625, Dinv37887, Dinv38927, Dinv41826

Protein homeostasis > proteolysis > metallopeptidase activities > aminopeptidase activities > M20-class IAA-amino acid hydrolase (10):
Dinv24908, Dinv30406, Dinv07209, Dinv31116, Dinv17289, Dinv36726, Dinv42283, Dinv21150, Dinv31732, Dinv27302
